A KEGG organism pathway
Organism: Antechinus flavipes (yellow-footed antechinus) (Eukaryotes > Animals > Mammals > other Metatheria)
Genes are placed on KEGG's reference pathway by orthology. The organism may not use every step.

[Interactions and regulation (reference wiring, genes placed by orthology)]
* INPP5D inhibits Phosphatidylinositol-3,4,5-trisphosphate.
* Phosphatidylinositol-3,4,5-trisphosphate binds PLCG1/PLCG2.
* PLCG1/PLCG2 activates D-myo-Inositol 1,4,5-trisphosphate.
* LYN activates 127541640 [MS4A2], FCER1G, BTK and SYK by phosphorylation.
* LYN inhibits FYN.
* BTK activates PLCG1/PLCG2 by phosphorylation.
* FYN activates GAB2 by phosphorylation.
* GAB2 activates PIK3CA group (PIK3CA, PIK3CB, PIK3CD, PIK3R2, PIK3R1, PIK3R3).
* PIK3CA group activates PDPK1/127563028 [PDPK1] and RAC1/RAC2/RAC3.
* PDPK1/127563028 [PDPK1] activates AKT1/AKT2/AKT3.
* RAC1/RAC2/RAC3 activates MAP2K4/MAP2K7 and MAP2K3/MAP2K6.
* MAP2K3/MAP2K6 activates MAPK11 group (MAPK11, MAPK12, MAPK13, MAPK14).
* MAP2K4/MAP2K7 activates MAPK10/MAPK9/MAPK8.
* SYK activates PLCG1/PLCG2, PIK3CA group, LCP2, VAV1/VAV2/VAV3 and LAT by phosphorylation.
* SYK activates GAB2.
* SYK binds FCER1G.
* LCP2 activates PLCG1/PLCG2 and VAV1/VAV2/VAV3.
* VAV1/VAV2/VAV3 activates RAC1/RAC2/RAC3.
* LAT activates GRB2.
* GRB2 activates SOS1/SOS2.
* SOS1/SOS2 activates HRAS group (HRAS, KRAS, NRAS, 127537819 [KRAS], 127537860 [KRAS], 127538037 [KRAS], 127538119 [KRAS], 127538128 [KRAS], 127538787 [KRAS], 127538953 [KRAS], 127539191 [KRAS], 127539349 [KRAS], 127539435 [KRAS], 127539441 [KRAS], 127541495 [KRAS], 127564364 [KRAS], 127564665 [KRAS], 127564858 [KRAS], 127564890 [KRAS], 127564892 [KRAS], 127538788 [NRAS], 127538790 [NRAS], 127538791 [NRAS], 127538792 [NRAS], 127538794 [NRAS], 127541494 [NRAS]).
* HRAS group activates RAF1.
* RAF1 activates MAP2K1/MAP2K2.
* MAP2K1/MAP2K2 activates MAPK1/MAPK3 by phosphorylation.
* MAPK1/MAPK3 activates PLA2G4B group (PLA2G4B, PLA2G4D, PLA2G4E, PLA2G4F, PLA2G4C, PLA2G4A).
* PLA2G4B group activates Arachidonate.

[Genes]
* PIK3CA (127552891): phosphatidylinositol 4,5-bisphosphate 3-kinase catalytic subunit alpha isoform isoform X1 [K00922; EC 2.7.1.153]
* PIK3CB (127554245): phosphatidylinositol 4,5-bisphosphate 3-kinase catalytic subunit beta isoform [K00922; EC 2.7.1.153]
* PIK3CD (127555896): phosphatidylinositol 4,5-bisphosphate 3-kinase catalytic subunit delta isoform [K00922; EC 2.7.1.153]
* PLCG1 (127550395): 1-phosphatidylinositol 4,5-bisphosphate phosphodiesterase gamma-1 isoform X1 [K01116; EC 3.1.4.11]
* PIK3R2 (127545225): phosphatidylinositol 3-kinase regulatory subunit beta [K02649]
* PIK3R1 (127558297): phosphatidylinositol 3-kinase regulatory subunit alpha isoform X1 [K02649]
* PIK3R3 (127563398): phosphatidylinositol 3-kinase regulatory subunit gamma isoform X1 [K02649]
* PRKCA (127560569): protein kinase C alpha type [K02677; EC 2.7.11.13]
* HRAS (127540068): GTPase HRas [K02833]
* INPP5D (127563070): phosphatidylinositol 3,4,5-trisphosphate 5-phosphatase 1 isoform X1 [K03084; EC 3.1.3.86]
* SOS1 (127547998): son of sevenless [K03099]
* SOS2 (127549759): son of sevenless [K03099]
* TNF (127559172): tumor necrosis factor superfamily, member 2 [K03156]
* GRB2 (127560474): growth factor receptor-bound protein 2 [K04364]
* RAF1 (127552087): RAF proto-oncogene serine/threonine-protein kinase isoform X1 [K04366; EC 2.7.11.1]
* MAP2K1 (127551242): dual specificity mitogen-activated protein kinase kinase 1 [K04368; EC 2.7.12.2]
* MAP2K2 (127544950): dual specificity mitogen-activated protein kinase kinase 2 [K04369; EC 2.7.12.2]
* MAPK1 (127545795): mitogen-activated protein kinase 1 isoform X1 [K04371; EC 2.7.11.24]
* MAPK3 (127556083): mitogen-activated protein kinase 3 [K04371; EC 2.7.11.24]
* RAC1 (127564510): ras-related C3 botulinum toxin substrate 1 [K04392]
* MAP2K4 (127560734): dual specificity mitogen-activated protein kinase kinase 4 isoform X1 [K04430; EC 2.7.12.2]
* MAP2K7 (127545314): dual specificity mitogen-activated protein kinase kinase 7 isoform X1 [K04431; EC 2.7.12.2]
* MAP2K3 (127563289): dual specificity mitogen-activated protein kinase kinase 3 isoform X1 [K04432; EC 2.7.12.2]
* MAP2K6 (127560548): dual specificity mitogen-activated protein kinase kinase 6 [K04433; EC 2.7.12.2]
* MAPK10 (127542137): mitogen-activated protein kinase 10 isoform X1 [K04440; EC 2.7.11.24]
* MAPK9 (127550306): mitogen-activated protein kinase 9 isoform X1 [K04440; EC 2.7.11.24]
* MAPK8 (127551815): mitogen-activated protein kinase 8 isoform X1 [K04440; EC 2.7.11.24]
* MAPK11 (127538834): mitogen-activated protein kinase 11 [K04441; EC 2.7.11.24]
* MAPK12 (127538838): mitogen-activated protein kinase 12 [K04441; EC 2.7.11.24]
* MAPK13 (127561225): mitogen-activated protein kinase 13 [K04441; EC 2.7.11.24]
* MAPK14 (127561226): mitogen-activated protein kinase 14 isoform X1 [K04441; EC 2.7.11.24]
* AKT1 (127549861): RAC-alpha serine/threonine-protein kinase [K04456; EC 2.7.11.1]
* AKT2 (127556193): RAC-beta serine/threonine-protein kinase [K04456; EC 2.7.11.1]
* AKT3 (127559596): RAC-gamma serine/threonine-protein kinase isoform X1 [K04456; EC 2.7.11.1]
* IL5 (127549848): interleukin-5 [K05428]
* FYN (127562100): tyrosine-protein kinase Fyn isoform X1 [K05703; EC 2.7.10.2]
* VAV1 (127544858): proto-oncogene vav [K05730]
* VAV2 (127550959): guanine nucleotide exchange factor VAV2 isoform X1 [K05730]
* VAV3 (127559419): guanine nucleotide exchange factor VAV3 isoform X1 [K05730]
* LYN (127543855): tyrosine-protein kinase Lyn isoform X1 [K05854; EC 2.7.10.2]
* SYK (127538436): tyrosine-protein kinase SYK isoform X1 [K05855; EC 2.7.10.2]
* PLCG2 (127548673): 1-phosphatidylinositol 4,5-bisphosphate phosphodiesterase gamma-2 [K05859; EC 3.1.4.11]
* PDPK1 (127542756): 3-phosphoinositide-dependent protein kinase 1 isoform X1 [K06276; EC 2.7.11.1]
* 127563028: LOW QUALITY PROTEIN: 3-phosphoinositide-dependent protein kinase 1-like [K06276; EC 2.7.11.1]
* LCP2 (127550190): lymphocyte cytosolic protein 2 [K07361]
* LAT (127555820): linker for activation of T-cells family member 1 isoform X1 [K07362]
* BTK (127542490): tyrosine-protein kinase BTK [K07370; EC 2.7.10.2]
* 127537819: GTPase NRas-like [K07827]
* 127537860: GTPase NRas-like [K07827]
* 127538037: ras-like protein [K07827]
* 127538119: ras-like protein [K07827]
* 127538128: LOW QUALITY PROTEIN: ras-like protein [K07827]
* 127538787: ras-like protein [K07827]
* 127538953: ras-like protein [K07827]
* 127539191: ras-like protein [K07827]
* 127539349: GTPase NRas-like [K07827]
* 127539435: ras-like protein [K07827]
* 127539441: ras protein let-60-like [K07827]
* 127541495: ras-like protein [K07827]
* 127564364: ras-like protein [K07827]
* 127564665: ras-like protein [K07827]
* KRAS (127564806): GTPase KRas isoform X1 [K07827]
* 127564858: GTPase KRas-like [K07827]
* 127564890: ras-like protein [K07827]
* 127564892: GTPase NRas-like [K07827]
* 127538788: GTPase NRas-like [K07828]
* 127538790: GTPase NRas-like [K07828]
* 127538791: GTPase NRas-like [K07828]
* 127538792: GTPase NRas-like [K07828]
* 127538794: GTPase NRas-like [K07828]
* 127541494: ras-like protein [K07828]
* NRAS (127559280): GTPase NRas [K07828]
* RAC2 (127538176): ras-related C3 botulinum toxin substrate 2 [K07860]
* RAC3 (127560617): ras-related C3 botulinum toxin substrate 3 isoform X1 [K07861]
* FCER1G (127562487): high affinity immunoglobulin epsilon receptor subunit gamma [K07983]
* FCER1A (127559728): high affinity immunoglobulin epsilon receptor subunit alpha [K08089]
* 127541640: high affinity immunoglobulin epsilon receptor subunit beta [K08090]
* GAB2 (127555125): GRB2-associated-binding protein 2 [K08091]
* PLA2G4B (127546633): cytosolic phospholipase A2 [K16342; EC 3.1.1.4]
* PLA2G4D (127546635): cytosolic phospholipase A2 [K16342; EC 3.1.1.4]
* PLA2G4E (127549274): cytosolic phospholipase A2 [K16342; EC 3.1.1.4]
* PLA2G4F (127549276): cytosolic phospholipase A2 [K16342; EC 3.1.1.4]
* PLA2G4C (127556606): cytosolic phospholipase A2 [K16342; EC 3.1.1.4]
* PLA2G4A (127562791): cytosolic phospholipase A2 [K16342; EC 3.1.1.4]
* ALOX5AP (127554695): arachidonate 5-lipoxygenase-activating protein [K20735]

This pathway is Fc epsilon RI signaling pathway - Antechinus flavipes (yellow-footed antechinus).
KEGG pathway afz04664
Class: Organismal Systems > Immune system
